Fc epsilon RI signaling pathway - Lutra lutra (Eurasian river otter)
KEGG pathway llv04664
Organism: Lutra lutra (Eurasian river otter) (Eukaryotes > Animals > Mammals > Carnivora)
Genes are placed on KEGG's reference pathway by orthology. The organism may not use every step.
Class: Organismal Systems > Immune system

Fc epsilon RI-mediated signaling pathways in mast cells are initiated by the interaction of antigen (Ag) with IgE bound to the extracellular domain of the alpha chain of Fc epsilon RI. The activation pathways are regulated both positively and negatively by the interactions of numerous signaling molecules. Mast cells that are thus activated release preformed granules which contain biogenic amines (especially histamines) and proteoglycans (especially heparin). The activation of phospholipase A2 causes the release of membrane lipids followed by development of lipid mediators such as leukotrienes (LTC4, LTD4 and LTE4) and prostaglandins (especially PDG2). There is also secretion of cytokines, the most important of which are TNF-alpha, IL-4 and IL-5. These mediators and cytokines contribute to inflammatory responses.

[Interactions and regulation (reference wiring, genes placed by orthology)]
* INPP5D inhibits Phosphatidylinositol-3,4,5-trisphosphate.
* Phosphatidylinositol-3,4,5-trisphosphate binds PLCG1/PLCG2.
* PLCG1/PLCG2 activates D-myo-Inositol 1,4,5-trisphosphate.
* LYN activates MS4A2/125079096 [MS4A2]/125079304 [MS4A2], FCER1G, BTK and SYK by phosphorylation.
* LYN inhibits FYN.
* BTK activates PLCG1/PLCG2 by phosphorylation.
* FYN activates GAB2 by phosphorylation.
* GAB2 activates PIK3CD group (PIK3CD, PIK3CA, PIK3CB, PIK3R2, PIK3R3, PIK3R1).
* PIK3CD group activates PDPK1 and RAC1 group (RAC1, RAC2, RAC3, 125101158 [RAC1]).
* PDPK1 activates AKT3/AKT2/AKT1.
* RAC1 group activates MAP2K4/MAP2K7 and MAP2K3/MAP2K6.
* MAP2K3/MAP2K6 activates MAPK14 group (MAPK14, MAPK13, MAPK12, MAPK11, 125096321 [P38]).
* MAP2K4/MAP2K7 activates MAPK8/MAPK10/MAPK9.
* SYK activates PLCG1/PLCG2, PIK3CD group, LCP2, VAV2/VAV1/VAV3 and LAT by phosphorylation.
* SYK activates GAB2.
* SYK binds FCER1G.
* LCP2 activates PLCG1/PLCG2 and VAV2/VAV1/VAV3.
* VAV2/VAV1/VAV3 activates RAC1 group.
* LAT activates GRB2.
* GRB2 activates SOS2/SOS1.
* SOS2/SOS1 activates HRAS/KRAS/NRAS.
* HRAS/KRAS/NRAS activates RAF1.
* RAF1 activates MAP2K1/MAP2K2.
* MAP2K1/MAP2K2 activates MAPK1/MAPK3 by phosphorylation.
* MAPK1/MAPK3 activates PLA2G4A group (PLA2G4A, PLA2G4D, PLA2G4E, PLA2G4F, 125104288 [PLA2G4]).
* PLA2G4A group activates Arachidonate.

[Genes]
* ALOX5 (125085017): polyunsaturated fatty acid 5-lipoxygenase [K00461; EC 1.13.11.34]
* PIK3CD (125096824): phosphatidylinositol 4,5-bisphosphate 3-kinase catalytic subunit delta isoform isoform X1 [K00922; EC 2.7.1.153]
* PIK3CA (125100627): phosphatidylinositol 4,5-bisphosphate 3-kinase catalytic subunit alpha isoform [K00922; EC 2.7.1.153]
* PIK3CB (125103868): phosphatidylinositol 4,5-bisphosphate 3-kinase catalytic subunit beta isoform [K00922; EC 2.7.1.153]
* PLCG1 (125109927): 1-phosphatidylinositol 4,5-bisphosphate phosphodiesterase gamma-1 isoform X1 [K01116; EC 3.1.4.11]
* PIK3R2 (125082268): phosphatidylinositol 3-kinase regulatory subunit beta [K02649]
* PIK3R3 (125097558): phosphatidylinositol 3-kinase regulatory subunit gamma [K02649]
* PIK3R1 (125099801): phosphatidylinositol 3-kinase regulatory subunit alpha isoform X1 [K02649]
* PRKCA (125087644): protein kinase C alpha type isoform X1 [K02677; EC 2.7.11.13]
* HRAS (125078621): GTPase HRas isoform X1 [K02833]
* INPP5D (125095226): phosphatidylinositol 3,4,5-trisphosphate 5-phosphatase 1 isoform X1 [K03084; EC 3.1.3.86]
* SOS2 (125104149): son of sevenless [K03099]
* SOS1 (125109653): son of sevenless [K03099]
* TNF (125103142): tumor necrosis factor isoform X1 [K03156]
* GRB2 (125087106): growth factor receptor-bound protein 2 [K04364]
* RAF1 (125108469): RAF proto-oncogene serine/threonine-protein kinase isoform X1 [K04366; EC 2.7.11.1]
* MAP2K1 (125105594): dual specificity mitogen-activated protein kinase kinase 1 isoform X1 [K04368; EC 2.7.12.2]
* MAP2K2 (125086704): dual specificity mitogen-activated protein kinase kinase 2 [K04369; EC 2.7.12.2]
* MAPK1 (125081690): mitogen-activated protein kinase 1 [K04371; EC 2.7.11.24]
* MAPK3 (125090203): mitogen-activated protein kinase 3 [K04371; EC 2.7.11.24]
* RAC1 (125090900): ras-related C3 botulinum toxin substrate 1 [K04392]
* 125101158: ras-related C3 botulinum toxin substrate 1-like [K04392]
* MAP2K4 (125087109): LOW QUALITY PROTEIN: dual specificity mitogen-activated protein kinase kinase 4-like [K04430; EC 2.7.12.2]
* MAP2K7 (125085818): dual specificity mitogen-activated protein kinase kinase 7 isoform X1 [K04431; EC 2.7.12.2]
* MAP2K3 (125087473): dual specificity mitogen-activated protein kinase kinase 3 [K04432; EC 2.7.12.2]
* MAP2K6 (125087142): dual specificity mitogen-activated protein kinase kinase 6 isoform X1 [K04433; EC 2.7.12.2]
* MAPK8 (125084526): mitogen-activated protein kinase 8 isoform X1 [K04440; EC 2.7.11.24]
* MAPK10 (125093137): mitogen-activated protein kinase 10 isoform X1 [K04440; EC 2.7.11.24]
* MAPK9 (125099732): mitogen-activated protein kinase 9 isoform X1 [K04440; EC 2.7.11.24]
* 125096321: mitogen-activated protein kinase 13-like [K04441; EC 2.7.11.24]
* MAPK14 (125101777): mitogen-activated protein kinase 14 isoform X1 [K04441; EC 2.7.11.24]
* MAPK13 (125103018): mitogen-activated protein kinase 13 [K04441; EC 2.7.11.24]
* MAPK12 (125106184): mitogen-activated protein kinase 12 isoform X1 [K04441; EC 2.7.11.24]
* MAPK11 (125106185): mitogen-activated protein kinase 11 isoform X1 [K04441; EC 2.7.11.24]
* AKT3 (125086439): RAC-gamma serine/threonine-protein kinase isoform X1 [K04456; EC 2.7.11.1]
* AKT2 (125089561): RAC-beta serine/threonine-protein kinase isoform X1 [K04456; EC 2.7.11.1]
* AKT1 (125104283): RAC-alpha serine/threonine-protein kinase [K04456; EC 2.7.11.1]
* CSF2 (125100468): granulocyte-macrophage colony-stimulating factor-like isoform X1 [K05427]
* IL5 (125099755): interleukin-5 [K05428]
* IL4 (125100382): interleukin-4 [K05430]
* IL13 (125100488): interleukin 13 [K05435]
* FYN (125103208): tyrosine-protein kinase Fyn isoform X1 [K05703; EC 2.7.10.2]
* VAV2 (125083191): guanine nucleotide exchange factor VAV [K05730]
* VAV1 (125086186): guanine nucleotide exchange factor VAV [K05730]
* VAV3 (125097010): guanine nucleotide exchange factor VAV [K05730]
* LYN (125096997): tyrosine-protein kinase Lyn isoform X1 [K05854; EC 2.7.10.2]
* SYK (125083174): tyrosine-protein kinase SYK isoform X1 [K05855; EC 2.7.10.2]
* PLCG2 (125089755): 1-phosphatidylinositol 4,5-bisphosphate phosphodiesterase gamma-2 isoform X1 [K05859; EC 3.1.4.11]
* PDPK1 (125090410): 3-phosphoinositide-dependent protein kinase 1 [K06276; EC 2.7.11.1]
* LCP2 (125100055): lymphocyte cytosolic protein 2 [K07361]
* LAT (125090866): linker for activation of T cells family member 1 [K07362]
* BTK (125091607): tyrosine-protein kinase BTK isoform X1 [K07370; EC 2.7.10.2]
* KRAS (125106241): GTPase KRas isoform X1 [K07827]
* NRAS (125098043): GTPase NRas [K07828]
* RAC2 (125107249): Ras-related C3 botulinum toxin substrate 2 [K07860]
* RAC3 (125086620): Ras-related C3 botulinum toxin substrate 3 [K07861]
* FCER1G (125085773): high affinity immunoglobulin epsilon receptor subunit gamma [K07983]
* FCER1A (125085951): high affinity immunoglobulin epsilon receptor subunit alpha [K08089]
* 125079096: high affinity immunoglobulin epsilon receptor subunit beta-like isoform X1 [K08090]
* 125079304: high affinity immunoglobulin epsilon receptor subunit beta-like isoform X1 [K08090]
* MS4A2 (125079606): high affinity immunoglobulin epsilon receptor subunit beta-like [K08090]
* GAB2 (125078469): GRB2-associated-binding protein 2 [K08091]
* PLA2G4A (125086218): cytosolic phospholipase A2 isoform X1 [K16342; EC 3.1.1.4]
* 125104288: cytosolic phospholipase A2 beta isoform X1 [K16342; EC 3.1.1.4]
* PLA2G4D (125104913): cytosolic phospholipase A2 delta-like isoform X1 [K16342; EC 3.1.1.4]
* PLA2G4E (125104914): cytosolic phospholipase A2 epsilon isoform X1 [K16342; EC 3.1.1.4]
* PLA2G4F (125105491): cytosolic phospholipase A2 zeta-like [K16342; EC 3.1.1.4]
* ALOX5AP (125096272): arachidonate 5-lipoxygenase-activating protein [K20735]
